A KEGG organism pathway
Organism: Streptomyces coeruleorubidus (Prokaryotes > Bacteria > Actinomycetota > Streptomyces)
Projected from a reference pathway through KEGG orthologs, so not all of it need apply to this organism.

Reactions:
* dTDP-glucose => dTDP-4-oxo-6-deoxy-D-glucose. dTDP-glucose <=> dTDP-4-oxo-6-deoxy-D-glucose + H2O (R06513, EC 4.2.1.46). Catalysed by dTDP-glucose 4,6-dehydratase: rfbB (CP976_33040), CP976_34405, rfbB (CP976_39295), CP976_40785.
* dTDP-4-oxo-6-deoxy-D-glucose => dTDP-3,4-dioxo-2,6-dideoxy-D-glucose. dTDP-4-oxo-6-deoxy-D-glucose <=> dTDP-3,4-dioxo-2,6-dideoxy-D-glucose + H2O (R05518, EC 4.2.1.159). Catalysed by dTDP-4-dehydro-6-deoxy-alpha-D-glucopyranose 2,3-dehydratase: CP976_32945.
* dTDP-3,4-dioxo-2,6-dideoxy-D-glucose => dTDP-3-amino-2,3,6-trideoxy-4-keto-D-glucose. dTDP-3,4-dioxo-2,6-dideoxy-D-glucose + L-Glutamate <=> dTDP-3-amino-2,3,6-trideoxy-4-keto-D-glucose + 2-Oxoglutarate (R06631, EC 2.6.1.-). Catalysed by dTDP-3-amino-2,3,6-trideoxy-4-keto-D-glucose/dTDP-3-amino-3,4,6-trideoxy-alpha-D-glucose/dTDP-2,6-dideoxy-D-kanosamine transaminase: CP976_32980.
* dTDP-3-amino-2,3,6-trideoxy-4-keto-D-glucose => dTDP-3-amino-2,3,6-trideoxy-C-methyl-D-erythro-hexopyranos-4-ulose. dTDP-3-amino-2,3,6-trideoxy-4-keto-D-glucose + S-Adenosyl-L-methionine <=> dTDP-3-amino-2,3,6-trideoxy-C-methyl-D-erythro-hexopyranos-4-ulose + S-Adenosyl-L-homocysteine (R06627). Catalysed by methylation protein EvaC: CP976_33005.
* dTDP-3-amino-2,3,6-trideoxy-C-methyl-D-erythro-hexopyranos-4-ulose <=> dTDP-L-4-oxovancosamine (R06628, EC 5.1.3.-). Catalysed by 5-epimerase: CP976_32990.

Other genes on the map:
* CP976_03650: FAD-dependent oxidoreductase [K16431; EC 1.14.19.-]
* CP976_19455: glycosyltransferase [K16444; EC 2.4.1.310]

This pathway is Biosynthesis of vancomycin group antibiotics - Streptomyces coeruleorubidus.
KEGG pathway scoe01055
Class: Metabolism > Metabolism of terpenoids and polyketides
